Glyoxylate cycle in Modestobacter italicus

Class: Carbohydrate metabolism. Proteins placed by automatic annotation (unreviewed entries).

Sub-pathway: (S)-malate from isocitrate
Step 2 of 2: malate synthase (EC 2.3.3.9). Genes: aceB (MODMU_5170, I4F4I5)
  glyoxylate + acetyl-CoA + H2O = (S)-malate + CoA + H(+) [RHEA:18181]
